UMP biosynthesis via de novo pathway in Pectobacterium fontis

Class: Pyrimidine metabolism. Proteins placed by automatic annotation (unreviewed entries).

Sub-pathway: (S)-dihydroorotate from bicarbonate
Step 1 of 3: carbamoyl-phosphate synthase (glutamine-hydrolyzing) (EC 6.3.5.5); glutaminase (EC 3.5.1.2). Genes: carA (OI69_06445, A0A7V8L5Y9)
  hydrogencarbonate + L-glutamine + 2 ATP + H2O = carbamoyl phosphate + L-glutamate + 2 ADP + phosphate + 2 H(+) [RHEA:18633]
  L-glutamine + H2O = L-glutamate + NH4(+) [RHEA:15889]
Step 1 of 3: carbamoyl-phosphate synthase (glutamine-hydrolyzing) (EC 6.3.5.5); carbamoyl-phosphate synthase (ammonia) (EC 6.3.4.16). Genes: carB (OI69_06450, A0A7V8L5J0)
  hydrogencarbonate + L-glutamine + 2 ATP + H2O = carbamoyl phosphate + L-glutamate + 2 ADP + phosphate + 2 H(+) [RHEA:18633]
  hydrogencarbonate + NH4(+) + 2 ATP = carbamoyl phosphate + 2 ADP + phosphate + 2 H(+) [RHEA:18029]
Step 2 of 3: aspartate carbamoyltransferase (EC 2.1.3.2). Genes: pyrB (OI69_15880, A0A7V8L472)
  carbamoyl phosphate + L-aspartate = N-carbamoyl-L-aspartate + phosphate + H(+) [RHEA:20013]
Step 3 of 3: dihydroorotase (EC 3.5.2.3). Genes: pyrC (OI69_14545, A0A7V8IIH9)
  (S)-dihydroorotate + H2O = N-carbamoyl-L-aspartate + H(+) [RHEA:24296]

Sub-pathway: orotate from (S)-dihydroorotate (quinone route)
Step 1 of 1: dihydroorotate dehydrogenase (quinone) (EC 1.3.5.2). Genes: pyrD (OI69_00360, A0A7V8INV1)
  (S)-dihydroorotate + a quinone = orotate + a quinol [RHEA:30187]

Sub-pathway: UMP from orotate
Step 1 of 2: orotate phosphoribosyltransferase (EC 2.4.2.10). Genes: pyrE (OI69_06940, A0A7V8IK02)
  orotidine 5'-phosphate + diphosphate = orotate + 5-phospho-alpha-D-ribose 1-diphosphate [RHEA:10380]
Step 2 of 2: orotidine-5'-phosphate decarboxylase (EC 4.1.1.23). Genes: pyrF (OI69_14040, A0A7V8L4I3)
  orotidine 5'-phosphate + H(+) = UMP + CO2 [RHEA:11596]
